Pathway: Oxidative phosphorylation - Lytechinus pictus (painted urchin)
KEGG pathway lpic00190
Organism: Lytechinus pictus (painted urchin) (Eukaryotes > Animals > other Deuterostomes > Echinoderms)
Derived from the reference map by orthology, which does not show that the pathway is active here.
Class: Metabolism > Energy metabolism

Reactions:
- Succinate + Quinone => Fumarate + Hydroquinone. Quinone + Succinate <=> Hydroquinone + Fumarate (R02164, EC 1.3.5.1). Catalysed by succinate dehydrogenase (ubiquinone) flavoprotein subunit: 129261773, 129266363; succinate dehydrogenase (ubiquinone) iron-sulfur subunit: 129276496; succinate dehydrogenase (ubiquinone) cytochrome b560 subunit: 129267075; succinate dehydrogenase (ubiquinone) membrane anchor subunit: 129266473.
- Ubiquinone + NADH + H+ => Ubiquinol + NAD+. Ubiquinone + NADH + H+ + 4 H+ <=> Ubiquinol + NAD+ + 4 H+ (R11945, EC 7.1.1.2). Catalysed by NADH dehydrogenase (ubiquinone) Fe-S protein 1: 129275278, 129275282; NADH dehydrogenase (ubiquinone) Fe-S protein 2: 129266158; NADH dehydrogenase (ubiquinone) Fe-S protein 3: 129253922, 129277263; NADH dehydrogenase (ubiquinone) Fe-S protein 7: 129260986; NADH dehydrogenase (ubiquinone) Fe-S protein 8: 129254915; NADH dehydrogenase (ubiquinone) flavoprotein 1: 129261742, 129266352; NADH dehydrogenase (ubiquinone) flavoprotein 2: 129255081.
- Ubiquinone + Succinate <=> Ubiquinol + Fumarate (R13223, EC 1.3.5.1). Catalysed by succinate dehydrogenase (ubiquinone) flavoprotein subunit: 129261773, 129266363; succinate dehydrogenase (ubiquinone) iron-sulfur subunit: 129276496.

Other genes on the map:
- 129260271: NADH dehydrogenase [ubiquinone] iron-sulfur protein 4, mitochondrial-like [K03937]
- 129262101: NADH dehydrogenase [ubiquinone] iron-sulfur protein 4, mitochondrial-like [K03937]
- 129280558: NADH dehydrogenase [ubiquinone] iron-sulfur protein 5-like [K03938]
- 129281085: NADH dehydrogenase [ubiquinone] iron-sulfur protein 5-like [K03938]
- 129273325: NADH dehydrogenase [ubiquinone] iron-sulfur protein 6, mitochondrial-like isoform X1 [K03939]
- 129273340: NADH dehydrogenase [ubiquinone] iron-sulfur protein 6, mitochondrial-like [K03939]
- 129261033: NADH dehydrogenase [ubiquinone] 1 alpha subcomplex subunit 2-like [K03946]
- 129269946: NADH dehydrogenase [ubiquinone] 1 alpha subcomplex subunit 3-like [K03947]
- 129257702: cytochrome c oxidase subunit NDUFA4-like [K03948]
- 129257334: NADH dehydrogenase [ubiquinone] 1 alpha subcomplex subunit 5-like [K03949]
- 129269292: NADH dehydrogenase [ubiquinone] 1 alpha subcomplex subunit 6-like [K03950]
- 129271582: NADH dehydrogenase [ubiquinone] 1 alpha subcomplex subunit 7-like [K03951]
- 129271584: NADH dehydrogenase [ubiquinone] 1 alpha subcomplex subunit 7-like [K03951]
- 129255605: NADH dehydrogenase [ubiquinone] 1 alpha subcomplex subunit 8-like [K03952]
- 129268269: NADH dehydrogenase [ubiquinone] 1 alpha subcomplex subunit 9, mitochondrial-like [K03953]
- 129275142: NADH dehydrogenase [ubiquinone] 1 alpha subcomplex subunit 10, mitochondrial-like isoform X1 [K03954]
- 129269550: acyl carrier protein, mitochondrial-like [K03955]
- 129262902: NADH dehydrogenase [ubiquinone] 1 alpha subcomplex subunit 11-like [K03956]
- 129263293: NADH dehydrogenase [ubiquinone] 1 alpha subcomplex subunit 11-like [K03956]
- 129263748: NADH dehydrogenase [ubiquinone] 1 alpha subcomplex subunit 11-like [K03956]
- 129257344: NADH dehydrogenase [ubiquinone] 1 alpha subcomplex subunit 12-like [K11352]
- 129262133: NADH dehydrogenase [ubiquinone] 1 alpha subcomplex subunit 13-like [K11353]
- 129283219: NADH dehydrogenase [ubiquinone] 1 beta subcomplex subunit 2, mitochondrial-like [K03958]
- 129259233: NADH dehydrogenase [ubiquinone] 1 beta subcomplex subunit 3-like [K03959]
- 129276644: NADH dehydrogenase [ubiquinone] 1 beta subcomplex subunit 5, mitochondrial-like [K03961]
- 129276649: NADH dehydrogenase [ubiquinone] 1 beta subcomplex subunit 5, mitochondrial-like [K03961]
- 129271223: NADH dehydrogenase [ubiquinone] 1 beta subcomplex subunit 6-like [K03962]
- 129270679: NADH dehydrogenase [ubiquinone] 1 beta subcomplex subunit 7-like [K03963]
- 129270682: NADH dehydrogenase [ubiquinone] 1 beta subcomplex subunit 7-like [K03963]
- 129282478: NADH dehydrogenase [ubiquinone] 1 beta subcomplex subunit 8, mitochondrial-like [K03964]
- 129283400: LOW QUALITY PROTEIN: NADH dehydrogenase [ubiquinone] 1 beta subcomplex subunit 8, mitochondrial-like [K03964]
- 129273251: NADH dehydrogenase [ubiquinone] 1 beta subcomplex subunit 9-like [K03965]
- 129270481: NADH dehydrogenase [ubiquinone] 1 beta subcomplex subunit 10-like [K03966]
- 129255572: uncharacterized protein LOC129255572 [K11351]
- 129257715: uncharacterized protein LOC129257715 [K03885; EC 1.6.5.9]
- 129253918: cytochrome b-c1 complex subunit Rieske, mitochondrial-like [K00411; EC 7.1.1.8]
- 129253711: cytochrome c1, heme protein, mitochondrial-like [K00413]
- 129270234: cytochrome b-c1 complex subunit 2, mitochondrial-like [K00415]
- 129271771: cytochrome b-c1 complex subunit 6, mitochondrial-like [K00416]
- 129254362: cytochrome b-c1 complex subunit 7-like [K00417]
- 129256353: cytochrome b-c1 complex subunit 7-like [K00417]
- 129261947: cytochrome b-c1 complex subunit 8-like [K00418]
- 129254305: cytochrome c oxidase subunit 4 isoform 1, mitochondrial-like [K02263]
- 129262454: cytochrome c oxidase subunit 5A, mitochondrial-like [K02264]
- 129279888: cytochrome c oxidase subunit 5B, mitochondrial-like [K02265]
- 129280148: cytochrome c oxidase subunit 5B, mitochondrial-like [K02265]
- 129255035: cytochrome c oxidase subunit 6A, mitochondrial-like [K02266]
- 129279550: cytochrome c oxidase subunit 6A, mitochondrial-like [K02266]
- 129270618: cytochrome c oxidase subunit 6B1-like [K02267]
- 129265882: cytochrome c oxidase subunit 7A1, mitochondrial-like [K02270]
- 129265885: cytochrome c oxidase subunit 7A1, mitochondrial-like [K02270]
- 129269445: cytochrome c oxidase assembly protein COX11, mitochondrial-like [K02258]
- 129273208: cytochrome c oxidase assembly protein COX15 homolog [K02259; EC 1.17.99.9]
- 129273387: cytochrome c oxidase assembly protein COX15 homolog [K02259; EC 1.17.99.9]
- 129274507: cytochrome c, somatic-like [K08738]
- 129274508: cytochrome c, somatic-like [K08738]
- 129274690: cytochrome c-like [K08738]
- 129275217: cytochrome c-like [K08738]
- 129283763: ATP synthase subunit alpha-like [K02111; EC 7.1.2.2, 7.2.2.1]
- 129262275: ATP synthase subunit alpha, mitochondrial-like [K02132]
- 129274916: ATP synthase subunit beta, mitochondrial [K02133; EC 7.1.2.2]
- 129283762: ATP synthase subunit beta-like [K02133; EC 7.1.2.2]
- 129257945: ATP synthase subunit gamma, mitochondrial-like [K02136]
- 129270852: ATP synthase subunit delta, mitochondrial-like [K02134]
- 129271824: LOW QUALITY PROTEIN: ATP synthase subunit delta, mitochondrial-like [K02134]
- 129259130: ATP synthase subunit O, mitochondrial-like [K02137]
- 129283213: ATP synthase F(0) complex subunit B1, mitochondrial-like [K02127]
- 129283262: ATP synthase subunit b, mitochondrial-like [K02127]
- 129255778: ATP synthase lipid-binding protein, mitochondrial-like [K02128]
- 129257602: ATP synthase F(0) complex subunit C1, mitochondrial-like [K02128]
- 129269449: ATP synthase subunit d, mitochondrial-like [K02138]
- 129269354: ATP synthase subunit f, mitochondrial-like [K02130]
- 129269360: ATP synthase subunit f, mitochondrial-like [K02130]
- 129266100: ATP synthase subunit g, mitochondrial-like [K02140]
- 129266590: ATP synthase subunit g, mitochondrial-like [K02140]
- 129266296: ATP synthase-coupling factor 6, mitochondrial-like [K02131]
- 129266298: ATP synthase-coupling factor 6, mitochondrial-like [K02131]
- 129266190: V-type proton ATPase catalytic subunit A [K02145; EC 7.1.2.2]
- 129266195: LOW QUALITY PROTEIN: V-type proton ATPase catalytic subunit A-like [K02145; EC 7.1.2.2]
- 129273650: V-type proton ATPase subunit B [K02147]
- 129263778: V-type proton ATPase subunit C-like [K02148]
- 129265119: V-type proton ATPase subunit D-like [K02149]
- 129282482: V-type proton ATPase subunit E-like [K02150]
- 129256872: V-type proton ATPase subunit F-like [K02151]
- 129277614: V-type proton ATPase subunit G-like [K02152]
- 129277975: V-type proton ATPase subunit G-like [K02152]
- 129261010: V-type proton ATPase subunit H-like [K02144]
- 129261047: LOW QUALITY PROTEIN: V-type proton ATPase subunit H-like [K02144]
- 129256824: V-type proton ATPase 116 kDa subunit a 1-like [K02154]
- 129277681: LOW QUALITY PROTEIN: V-type proton ATPase 116 kDa subunit a 1-like [K02154]
- 129277702: V-type proton ATPase 116 kDa subunit a 1-like [K02154]
- 129277703: V-type proton ATPase 116 kDa subunit a 1-like [K02154]
- 129260932: V-type proton ATPase 16 kDa proteolipid subunit c-like [K02155]
- 129271208: V-type proton ATPase 21 kDa proteolipid subunit c''-like [K03661]
- 129272848: V-type proton ATPase subunit e 2-like [K02153]
- 129256765: V-type proton ATPase subunit S1-like [K03662]
- 129281987: inorganic pyrophosphatase-like [K01507; EC 3.6.1.1]
- 129282188: inorganic pyrophosphatase-like [K01507; EC 3.6.1.1]
- 129272378: phospholysine phosphohistidine inorganic pyrophosphate phosphatase-like [K11725; EC 3.6.1.1, 3.1.3.-]
- 129273112: LOW QUALITY PROTEIN: phospholysine phosphohistidine inorganic pyrophosphate phosphatase-like [K11725; EC 3.6.1.1, 3.1.3.-]

Modules complete in this genome:
- NADH dehydrogenase (ubiquinone) Fe-S protein/flavoprotein complex, mitochondria (M00143)
- Succinate dehydrogenase (ubiquinone) (M00148)
